Organism: Fragaria vesca
Source: MapMan bin assignment (PLAZA 5.0)

Genes assigned to this bin (1):
- FvH4_5g38010

MapMan bin: RNA processing > organelle machinery > RNA modification > tRNA modification > GTPase (TrmE)
Identifier: 16.11.3.1.2
Parent bin: RNA processing > organelle machinery > RNA modification > tRNA modification
